AGORA2 Capnocytophaga sputigena ATCC 33612: Lysine metabolism
Organism: Capnocytophaga sputigena ATCC 33612
7 reactions and 6 genes.

reaction | equation | compartment | EC | gene rule | PMID
4-hydroxy-tetrahydrodipicolinate synthase | L-Aspartate 4-semialdehyde + Pyruvate <=> 4-hydroxy-tetrahydrodipicolinate + Water + proton | cytosol | - | 553177.6.2023.peg | -
4-hydroxy-tetrahydrodipicolinate reductase | 4-hydroxy-tetrahydrodipicolinate + proton + Nicotinamide adenine dinucleotide - reduced <=> Water + Nicotinamide adenine dinucleotide + 2,3,4,5-Tetrahydrodipicolinate | cytosol | - | 553177.6.2214.peg | -
Dihydrodipicolinate reductase (NADPH), reversible | 2,3-Dihydrodipicolinate + proton + Nicotinamide adenine dinucleotide phosphate - reduced <=> Nicotinamide adenine dinucleotide phosphate + 2,3,4,5-Tetrahydrodipicolinate | cytosol | 1.3.1.26 | - | -
tetrahydrodipicolinate succinylase | Water + Succinyl-CoA + 2,3,4,5-Tetrahydrodipicolinate => Coenzyme A + N-Succinyl-2-L-amino-6-oxoheptanedioate | cytosol | 2.3.1.117 | 553177.6.1544.peg | -
Lysine biosynthesis AAA pathway 2/AcetylCoA to Lysine | N2-Acetyl-L-aminoadipyl-delta-phosphate + Nicotinamide adenine dinucleotide phosphate - reduced => N2-Acetyl-L-aminoadipate semialdehyde + Nicotinamide adenine dinucleotide phosphate + hydrogenphosphate | cytosol | - | g.2243.peg.1004 | -
N-acetyl-L,L-diaminopimelate deacetylase | Water + N6-Acetyl-LL-2,6-diaminoheptanedioate <=> LL-2,6-Diaminoheptanedioate + Acetate | cytosol | 3.5.1.47 | 553177.6.2580_17.peg | -
diaminopimelate decarboxylase | meso-2,6-Diaminoheptanedioate + proton => Carbon dioxide + L-lysine | cytosol | 4.1.1.20 | g.2243.peg.1504 | -

Genes: 553177.6.2214.peg, 553177.6.2023.peg, g.2243.peg.1004, 553177.6.2580_17.peg, g.2243.peg.1504, 553177.6.1544.peg